Pyridoxal 5'-phosphate salvage in Caballeronia choica

Class: Cofactor metabolism. Proteins placed by automatic annotation (unreviewed entries).

Sub-pathway: pyridoxal 5'-phosphate from pyridoxal
Step 1 of 1: pyridoxal kinase (EC 2.7.1.35). Genes: pdxY (AWB68_07513, A0A158KW80)
  pyridoxal + ATP = pyridoxal 5'-phosphate + ADP + H(+) [RHEA:10224]

Sub-pathway: pyridoxal 5'-phosphate from pyridoxine 5'-phosphate
Step 1 of 1: pyridoxal 5'-phosphate synthase (EC 1.4.3.5). Genes: pdxH (AWB68_01332, A0A158G6Z1)
  pyridoxine 5'-phosphate + O2 = pyridoxal 5'-phosphate + H2O2 [RHEA:15149]
  pyridoxamine 5'-phosphate + O2 + H2O = pyridoxal 5'-phosphate + H2O2 + NH4(+) [RHEA:15817]
